Porphyrin metabolism - Dichomitus squalens
KEGG pathway dsq00860
Organism: Dichomitus squalens (Eukaryotes > Fungi > Basidiomycetes > Agaricomycetes)
The steps and any description are KEGG's general ones. This genome's genes are matched to them by orthology.
Class: Metabolism > Metabolism of cofactors and vitamins

Heme biosynthesis, animals and fungi, glycine => heme (module M00868, complete in this genome)
1) Glycine => 5-Aminolevulinate. Succinyl-CoA + Glycine <=> 5-Aminolevulinate + CoA + CO2 (R00830, EC 2.3.1.37). Catalysed by 5-aminolevulinate synthase: DICSQDRAFT_57308.
2) 5-Aminolevulinate => Porphobilinogen. 2 5-Aminolevulinate <=> Porphobilinogen + 2 H2O (R00036, EC 4.2.1.24). Catalysed by porphobilinogen synthase: DICSQDRAFT_51069.
3) Porphobilinogen => Hydroxymethylbilane. 4 Porphobilinogen + H2O <=> Hydroxymethylbilane + 4 Ammonia (R00084, EC 2.5.1.61). Catalysed by hydroxymethylbilane synthase: DICSQDRAFT_110089, DICSQDRAFT_66851.
4) Hydroxymethylbilane => Uroporphyrinogen III. Hydroxymethylbilane <=> Uroporphyrinogen III + H2O (R03165, EC 4.2.1.75). Catalysed by uroporphyrinogen-III synthase: DICSQDRAFT_72538.
5) Uroporphyrinogen III => Coproporphyrinogen III. Uroporphyrinogen III <=> Coproporphyrinogen III + 4 CO2 (R03197, EC 4.1.1.37). Catalysed by uroporphyrinogen decarboxylase: DICSQDRAFT_103470.
6) Coproporphyrinogen III => Protoporphyrinogen IX. Coproporphyrinogen III + Oxygen <=> Protoporphyrinogen IX + 2 CO2 + 2 H2O (R03220, EC 1.3.3.3). Catalysed by coproporphyrinogen III oxidase: DICSQDRAFT_139946, DICSQDRAFT_182934, DICSQDRAFT_170730.
7) Protoporphyrinogen IX => Protoporphyrin. Protoporphyrinogen IX + 3 Oxygen <=> Protoporphyrin + 3 Hydrogen peroxide (R03222, EC 1.3.3.4). Catalysed by protoporphyrinogen/coproporphyrinogen III oxidase: DICSQDRAFT_62727.
8) Protoporphyrin => Heme. Protoporphyrin + Fe2+ <=> Heme + 2 H+ (R00310, EC 4.98.1.1). Catalysed by protoporphyrin/coproporphyrin ferrochelatase: DICSQDRAFT_67583.

Siroheme biosynthesis, glutamyl-tRNA => siroheme (module M00846, partly present)
1) L-Glutamyl-tRNA(Glu) => (S)-4-Amino-5-oxopentanoate. Reaction R04109. No gene is listed for this step.
2) (S)-4-Amino-5-oxopentanoate => 5-Aminolevulinate. Reaction R02272. No gene is listed for this step.
3) 5-Aminolevulinate => Porphobilinogen. Reaction R00036 (DICSQDRAFT_51069), as in step 2 of module M00868.
4) Porphobilinogen => Hydroxymethylbilane. Reaction R00084 (DICSQDRAFT_110089, DICSQDRAFT_66851), as in step 3 of module M00868.
5) Hydroxymethylbilane => Uroporphyrinogen III. Reaction R03165 (DICSQDRAFT_72538), as in step 4 of module M00868.
6) Uroporphyrinogen III => Precorrin 2. 2 S-Adenosyl-L-methionine + Uroporphyrinogen III <=> 2 S-Adenosyl-L-homocysteine + Precorrin 2 (R03194, EC 2.1.1.107). Catalysed by uroporphyrin-III C-methyltransferase: DICSQDRAFT_96651.
7) Precorrin 2 => Sirohydrochlorin. Precorrin 2 + NAD+ <=> Sirohydrochlorin + NADH + H+ (R03947, EC 1.3.1.76). Catalysed by precorrin-2 dehydrogenase / sirohydrochlorin ferrochelatase: DICSQDRAFT_84170.
8) Sirohydrochlorin => Siroheme. Siroheme + 2 H+ <=> Fe2+ + Sirohydrochlorin (R02864, EC 4.99.1.4). Catalysed by precorrin-2 dehydrogenase / sirohydrochlorin ferrochelatase: DICSQDRAFT_84170.

Heme biosynthesis, bacteria, glutamyl-tRNA => coproporphyrin III => heme (module M00926, partly present)
1) L-Glutamyl-tRNA(Glu) => (S)-4-Amino-5-oxopentanoate. Reaction R04109. No gene is listed for this step.
2) (S)-4-Amino-5-oxopentanoate => 5-Aminolevulinate. Reaction R02272. No gene is listed for this step.
3) 5-Aminolevulinate => Porphobilinogen. Reaction R00036 (DICSQDRAFT_51069), as in step 2 of module M00868.
4) Porphobilinogen => Hydroxymethylbilane. Reaction R00084 (DICSQDRAFT_110089, DICSQDRAFT_66851), as in step 3 of module M00868.
5) Hydroxymethylbilane => Uroporphyrinogen III. Reaction R03165 (DICSQDRAFT_72538), as in step 4 of module M00868.
6) Uroporphyrinogen III => Coproporphyrinogen III. Reaction R03197 (DICSQDRAFT_103470), as in step 5 of module M00868.
7) Coproporphyrinogen III => Coproporphyrin III. Coproporphyrinogen III + 3 Oxygen <=> Coproporphyrin III + 3 Hydrogen peroxide (R04178, EC 1.3.3.15). Catalysed by protoporphyrinogen/coproporphyrinogen III oxidase: DICSQDRAFT_62727.
8) Coproporphyrin III => Fe-coproporphyrin III. Fe-coproporphyrin III + 2 H+ <=> Coproporphyrin III + Fe2+ (R11329, EC 4.99.1.9). Catalysed by protoporphyrin/coproporphyrin ferrochelatase: DICSQDRAFT_67583.
9) Fe-coproporphyrin III => Heme. Reaction R11522. No gene is listed for this step.

Further reactions
- L-Glutamate => L-Glutamyl-tRNA(Glu). tRNA(Glu) + L-Glutamate + ATP <=> L-Glutamyl-tRNA(Glu) + Diphosphate + AMP (R05578, EC 6.1.1.17). Catalysed by glutamyl-tRNA synthetase: DICSQDRAFT_78491.
- Uroporphyrinogen I => Coproporphyrinogen I. Uroporphyrinogen I <=> Coproporphyrinogen I + 4 CO2 (R04972, EC 4.1.1.37). Catalysed by uroporphyrinogen decarboxylase: DICSQDRAFT_103470.
- Fe2+ => Fe3+. Oxygen + 4 Fe2+ + 4 H+ <=> 4 Fe3+ + 2 H2O (R00078, EC 1.16.3.1). Catalysed by frataxin: DICSQDRAFT_75270.
- Heme => Cytochrome c. Cytochrome c <=> Apocytochrome c + Heme (R02480, EC 4.4.1.17). Catalysed by cytochrome c heme-lyase: DICSQDRAFT_100946, DICSQDRAFT_77440.
- Heme => Heme O. Heme + H2O + trans,trans-Farnesyl diphosphate <=> Heme O + Diphosphate (R07411, EC 2.5.1.141). Catalysed by heme o synthase: DICSQDRAFT_72742.
- Heme O => Heme A. Heme O + H2O + 2 Acceptor <=> Heme A + 2 Reduced acceptor (R07412, EC 1.17.99.9). Catalysed by heme a synthase: DICSQDRAFT_56393.
- Heme => Biliverdin + Fe2+. Heme + 6 Reduced ferredoxin + 3 Oxygen + 6 H+ <=> Biliverdin + Fe2+ + CO + 6 Oxidized ferredoxin + 3 H2O (R11579, EC 1.14.15.20). Catalysed by heme oxygenase (biliverdin-producing, ferredoxin): DICSQDRAFT_13703.

Modules complete in this genome
- Heme biosynthesis, animals and fungi, glycine => heme (M00868)
